Integrin signaling - Australozyma saopauloensis
KEGG pathway asau04518
Organism: Australozyma saopauloensis (Eukaryotes > Fungi > Ascomycetes > Pichiomycetes)
Derived from the reference map by orthology, which does not show that the pathway is active here.

Genes:
  PUMCH_004422 (88175482): glycogen synthase kinase 3 beta [K03083; EC 2.7.11.26]
  RAC1 (88176219): Ras-related C3 botulinum toxin substrate 1 [K04392]
  CDC42 (88175506): cell division control protein 42 [K04393]
  TOR1 (88173975): serine/threonine-protein kinase mTOR [K07203; EC 2.7.11.1]
